Organism: Malus domestica
Source: MapMan bin assignment (PLAZA 5.0)

Genes assigned to this bin (1):
- MD04G1052200

MapMan bin: Protein biosynthesis > organelle machinery > plastidial ribosome > large ribosomal subunit proteome > component psRPL35
Identifier: 17.7.2.1.30
Parent bin: Protein biosynthesis > organelle machinery > plastidial ribosome > large ribosomal subunit proteome
